Transport, Inner Membrane in Enterococcus thailandicus F0711D 46
Subsystem of EMBL GEMs Enterococcus thailandicus F0711D 46, a genome-scale metabolic model of Enterococcus thailandicus F0711D 46. It holds 66 reactions and 28 genes.
The model file names no subsystems; reactions are grouped by the subsystem or pathway that their identifiers have in BiGG, VMH, KEGG or MetaCyc, so a group may be only a fragment of its pathway.

1. 1,2 diacylglycerol transport via flipping (periplasm to cytoplasm, n-C12:0) (12DGR120tipp)
   1,2-Diacyl-sn-glycerol (didodecanoyl, n-C12:0) [periplasm] -> 1,2-Diacyl-sn-glycerol (didodecanoyl, n-C12:0) [cytosol]

2. 1,2 diacylglycerol transport via flipping (periplasm to cytoplasm, n-C18:0) (12DGR180tipp)
   1,2-Diacyl-sn-glycerol (dioctadecanoyl, n-C18:0) [periplasm] -> 1,2-Diacyl-sn-glycerol (dioctadecanoyl, n-C18:0) [cytosol]

3. 1,2 diacylglycerol transport via flipping (periplasm to cytoplasm, n-C18:1) (12DGR181tipp)
   1,2-Diacyl-sn-glycerol (dioctadec-11-enoyl, n-C18:1) [periplasm] -> 1,2-Diacyl-sn-glycerol (dioctadec-11-enoyl, n-C18:1) [cytosol]

4. 2-Acyl-sn-glycero-3-phosphatidate (n-C16:0) transporter via facilitated diffusion (periplasm) (2AGPA160tipp)
   2-hexadecanoyl-sn-glycerol 3-phosphate [periplasm] -> 2-hexadecanoyl-sn-glycerol 3-phosphate [cytosol]

5. 2-Acyl-sn-glycero-3-phosphoethanolamine (n-C12:0) transporter via facilitated diffusion (periplasm) (2AGPE120tipp)
   2-Acyl-sn-glycero-3-phosphoethanolamine (n-C12:0) [periplasm] -> 2-Acyl-sn-glycero-3-phosphoethanolamine (n-C12:0) [cytosol]

6. 2-Acyl-sn-glycero-3-phosphoethanolamine (n-C14:0) transporter via facilitated diffusion (periplasm) (2AGPE140tipp)
   2-Acyl-sn-glycero-3-phosphoethanolamine (n-C14:0) [periplasm] -> 2-Acyl-sn-glycero-3-phosphoethanolamine (n-C14:0) [cytosol]

7. 2-Acyl-sn-glycero-3-phosphoethanolamine (n-C14:1) transporter via facilitated diffusion (periplasm) (2AGPE141tipp)
   2-Acyl-sn-glycero-3-phosphoethanolamine (n-C14:1) [periplasm] -> 2-Acyl-sn-glycero-3-phosphoethanolamine (n-C14:1) [cytosol]

8. 2-Acyl-sn-glycero-3-phosphoethanolamine (n-C16:0) transporter via facilitated diffusion (periplasm) (2AGPE160tipp)
   2-Acyl-sn-glycero-3-phosphoethanolamine (n-C16:0) [periplasm] -> 2-Acyl-sn-glycero-3-phosphoethanolamine (n-C16:0) [cytosol]

9. 2-Acyl-sn-glycero-3-phosphoethanolamine (n-C18:0) transporter via facilitated diffusion (periplasm) (2AGPE180tipp)
   2-Acyl-sn-glycero-3-phosphoethanolamine (n-C18:0) [periplasm] -> 2-Acyl-sn-glycero-3-phosphoethanolamine (n-C18:0) [cytosol]

10. 2-Acyl-sn-glycero-3-phosphoethanolamine (n-C18:1) transporter via facilitated diffusion (periplasm) (2AGPE181tipp)
   2-Acyl-sn-glycero-3-phosphoethanolamine (n-C18:1) [periplasm] -> 2-Acyl-sn-glycero-3-phosphoethanolamine (n-C18:1) [cytosol]

11. 2-Acyl-sn-glycero-3-phosphoglycerol (n-C12:0) transporter via facilitated diffusion (periplasm) (2AGPG120tipp)
   2-Acyl-sn-glycero-3-phosphoglycerol (n-C12:0) [periplasm] -> 2-Acyl-sn-glycero-3-phosphoglycerol (n-C12:0) [cytosol]

12. 2-Acyl-sn-glycero-3-phosphoglycerol (n-C16:1) transporter via facilitated diffusion (periplasm) (2AGPG161tipp)
   2-Acyl-sn-glycero-3-phosphoglycerol (n-C16:1) [periplasm] -> 2-Acyl-sn-glycero-3-phosphoglycerol (n-C16:1) [cytosol]

13. 2-Acyl-sn-glycero-3-phosphoglycerol (n-C18:0) transporter via facilitated diffusion (periplasm) (2AGPG180tipp)
   2-Acyl-sn-glycero-3-phosphoglycerol (n-C18:0) [periplasm] -> 2-Acyl-sn-glycero-3-phosphoglycerol (n-C18:0) [cytosol]

14. 2-Acyl-sn-glycero-3-phosphoglycerol (n-C18:1) transporter via facilitated diffusion (periplasm) (2AGPG181tipp)
   2-Acyl-sn-glycero-3-phosphoglycerol (n-C18:1) [periplasm] -> 2-Acyl-sn-glycero-3-phosphoglycerol (n-C18:1) [cytosol]

15. 2DHGLCNkt tpp (2DHGLCNkt_tpp)
   H+ [periplasm] + 2-Dehydro-D-gluconate [periplasm] -> H+ [cytosol] + 2-Dehydro-D-gluconate [cytosol]

16. 4 hydroxyphenylacetate transport in via proton symport periplasm (4HOXPACt2pp)
   H+ [periplasm] + 4-Hydroxyphenylacetate [periplasm] -> H+ [cytosol] + 4-Hydroxyphenylacetate [cytosol]
   Genes: CK496_RS03315 [WP_067483891_1]

17. N-acetylmuramate transport via PEP:Pyr PTS (periplasm) (ACMUMptspp)
   Phosphoenolpyruvate [cytosol] + N-Acetylmuramate [periplasm] -> N-acetylmuramate 6-phosphate [cytosol] + Pyruvate [cytosol]

18. Adenine transport via proton symport (reversible) (periplasm) (ADEt2rpp)
   Adenine [periplasm] + H+ [periplasm] <-> Adenine [cytosol] + H+ [cytosol]
   Genes: CK496_RS03855 [WP_067484121_1]

19. L-alanine transport in via proton symport (periplasm) (ALAt2pp)
   L-Alanine [periplasm] + H+ [periplasm] -> L-Alanine [cytosol] + H+ [cytosol]
   Genes: CK496_RS01955 [WP_067485379_1]

20. L-arabinose transport via proton antiport (periplasm) (ARBt3ipp)
   L-Arabinose [cytosol] + H+ [periplasm] -> H+ [cytosol] + L-Arabinose [periplasm]
   Genes: CK496_RS10205 [WP_082294047_1]

21. Arginine/agmatine antiport (periplasm) (ARGAGMt7pp)
   Agmatine [cytosol] + L-Arginine [periplasm] <-> L-Arginine [cytosol] + Agmatine [periplasm]
   Genes: CK496_RS05200 [WP_067484349_1]

22. Beta-alanine transport in via proton symport (periplasm) (BALAt2pp)
   Beta-Alanine [periplasm] + H+ [periplasm] -> Beta-Alanine [cytosol] + H+ [cytosol]
   Genes: CK496_RS01955 [WP_067485379_1]

23. Calcium transport via ABC system (periplasm) (CA2abcpp), EC 3.6.3.8
   ATP [cytosol] + H2O [cytosol] + Calcium [periplasm] -> ADP [cytosol] + Calcium [cytosol] + H+ [cytosol] + Phosphate [cytosol]
   Genes: WP_067484552.1 or WP_067484829.1

24. Cellobiose transport via PEPPyr PTS (CELBpts)
   Phosphoenolpyruvate [cytosol] + Cellobiose [extracellular space] -> Pyruvate [cytosol] + 6pgg c [cytosol]
   Genes: (CK496_RS08225 [WP_002287602_1] and ptsP [WP_067480840_1] and WP_067481973.1) or (CK496_RS08225 [WP_002287602_1] and CK496_RS08620 [WP_067480601_1] and ptsP [WP_067480840_1] and WP_067481973.1 and CK496_RS01375 [WP_067483169_1])

25. L-carnitine outward transport (H+ antiport) (CRNt2rpp)
   L-Carnitine [periplasm] + H+ [periplasm] <-> L-Carnitine [cytosol] + H+ [cytosol]

26. L-cysteine uptake via ABC system (periplasm) (CYSabcpp), EC 3.6.3.21
   ATP [cytosol] + H2O [cytosol] + L-Cysteine [periplasm] -> ADP [cytosol] + L-Cysteine [cytosol] + H+ [cytosol] + Phosphate [cytosol]
   Genes: WP_067480957.1 and CK496_RS06660 [WP_067482116_1] and CK496_RS10060 [WP_067482651_1]

27. D-alanine transport in via proton symport (periplasm) (DALAt2pp)
   D-Alanine [periplasm] + H+ [periplasm] -> D-Alanine [cytosol] + H+ [cytosol]
   Genes: CK496_RS01955 [WP_067485379_1]

28. D-arabinose transport via proton antiport (periplasm) (DARBt3ipp)
   H+ [periplasm] + D Arabinose [cytosol] -> H+ [cytosol] + D Arabinose [periplasm]
   Genes: CK496_RS00225 [WP_067483582_1] or CK496_RS10205 [WP_082294047_1]

29. D-serine transport in via proton symport (periplasm) (DSERt2pp)
   H+ [periplasm] + D-Serine [periplasm] -> H+ [cytosol] + D-Serine [cytosol]
   Genes: CK496_RS01955 [WP_067485379_1]

30. Sn-glycerol-3-phosphoglycerol transport via ABC system (periplasm) (G3PGabcpp)
   ATP [cytosol] + H2O [cytosol] + Glycerophosphoglycerol [periplasm] -> ADP [cytosol] + Glycerophosphoglycerol [cytosol] + H+ [cytosol] + Phosphate [cytosol]

31. D-galactose transport in via proton symport (periplasm) (GALt2pp)
   D-Galactose [periplasm] + H+ [periplasm] -> D-Galactose [cytosol] + H+ [cytosol]
   Genes: CK496_RS01715 [WP_067481423_1]

32. D-glucose transport in via proton symport (periplasm) (GLCt2pp)
   D-Glucose [periplasm] + H+ [periplasm] -> D-Glucose [cytosol] + H+ [cytosol]
   Genes: CK496_RS01715 [WP_067481423_1]

33. D-glucuronate transport via proton symport, reversible (periplasm) (GLCURt2rpp)
   D-Glucuronate [periplasm] + H+ [periplasm] <-> D-Glucuronate [cytosol] + H+ [cytosol]
   Genes: WP_067482666.1

34. 4-aminobutyrate/glutamate antiport (periplasm) (GLUABUTt7pp)
   4-Aminobutanoate [cytosol] + L-Glutamate [periplasm] <-> L-Glutamate [cytosol] + 4-Aminobutanoate [periplasm]
   Genes: WP_067481450.1

35. Glycine transport in via proton symport (periplasm) (GLYt2pp)
   Glycine [periplasm] + H+ [periplasm] -> Glycine [cytosol] + H+ [cytosol]
   Genes: CK496_RS01955 [WP_067485379_1]

36. H2O transport via diffusion (periplasm) (H2Otpp)
   H2O [periplasm] <-> H2O [cytosol]
   Genes: CK496_RS10730 [WP_067482903_1] (can also be spontaneous)

37. 3-hydroxycinnamic acid transport via proton symport, reversible (periplasm) (HCINNMt2rpp)
   3-hydroxycinnamic acid [periplasm] + H+ [periplasm] <-> 3-hydroxycinnamic acid [cytosol] + H+ [cytosol]
   Genes: CK496_RS10015 [WP_067482647_1]

38. L-histidine reversible transport via proton symport (periplasm) (HISt2rpp)
   H+ [periplasm] + L-Histidine [periplasm] <-> H+ [cytosol] + L-Histidine [cytosol]
   Genes: WP_067485223.1

39. 3-(3-hydroxyphenyl)propionate transport via proton symport, reversible (periplasm) (HPPPNt2rpp)
   3-(3-hydroxy-phenyl)propionate [periplasm] + H+ [periplasm] <-> 3-(3-hydroxy-phenyl)propionate [cytosol] + H+ [cytosol]
   Genes: CK496_RS10015 [WP_067482647_1]

40. Lactose transport via proton aniport (periplasm) (LCTSt3ipp)
   Lactose [cytosol] + H+ [periplasm] -> H+ [cytosol] + Lactose [periplasm]
   Genes: CK496_RS10205 [WP_082294047_1]

41. Phosphatidate transport via ABC system (n-C12:0, periplasm) (PA120abcpp)
   ATP [cytosol] + H2O [cytosol] + 1,2-didodecanoyl-sn-glycerol 3-phosphate [cytosol] -> ADP [cytosol] + H+ [cytosol] + Phosphate [cytosol] + 1,2-didodecanoyl-sn-glycerol 3-phosphate [periplasm]
   Genes: WP_067481937.1 or CK496_RS10555 [WP_067482843_1]

42. Phosphatidate transport via ABC system (n-C16:0, periplasm) (PA160abcpp)
   ATP [cytosol] + H2O [cytosol] + 1,2-dihexadecanoyl-sn-glycerol 3-phosphate [cytosol] -> ADP [cytosol] + H+ [cytosol] + Phosphate [cytosol] + 1,2-dihexadecanoyl-sn-glycerol 3-phosphate [periplasm]
   Genes: WP_067481937.1 or CK496_RS10555 [WP_067482843_1]

43. Phosphatidate transport via ABC system (n-C18:0, periplasm) (PA180abcpp)
   ATP [cytosol] + H2O [cytosol] + 1,2-dioctadecanoyl-sn-glycerol 3-phosphate [cytosol] -> ADP [cytosol] + H+ [cytosol] + Phosphate [cytosol] + 1,2-dioctadecanoyl-sn-glycerol 3-phosphate [periplasm]
   Genes: WP_067481937.1 or CK496_RS10555 [WP_067482843_1]

44. Phosphatidate transport via ABC system (n-C18:1, periplasm) (PA181abcpp)
   ATP [cytosol] + H2O [cytosol] + 1,2-dioctadec-11-enoyl-sn-glycerol 3-phosphate [cytosol] -> ADP [cytosol] + H+ [cytosol] + Phosphate [cytosol] + 1,2-dioctadec-11-enoyl-sn-glycerol 3-phosphate [periplasm]
   Genes: WP_067481937.1 or CK496_RS10555 [WP_067482843_1]

45. Phosphatidylethanolamine transport via ABC system (n-C12:0, periplasm) (PE120abcpp)
   ATP [cytosol] + H2O [cytosol] + Phosphatidylethanolamine (didodecanoyl, n-C12:0) [cytosol] -> ADP [cytosol] + H+ [cytosol] + Phosphate [cytosol] + Phosphatidylethanolamine (didodecanoyl, n-C12:0) [periplasm]
   Genes: WP_067481937.1 or WP_067482551.1 or CK496_RS10555 [WP_067482843_1]

46. Phosphatidylethanolamine transport via ABC system (n-C14:0, periplasm) (PE140abcpp)
   ATP [cytosol] + H2O [cytosol] + Phosphatidylethanolamine (ditetradecanoyl, n-C14:0) [cytosol] -> ADP [cytosol] + H+ [cytosol] + Phosphate [cytosol] + Phosphatidylethanolamine (ditetradecanoyl, n-C14:0) [periplasm]
   Genes: WP_067481937.1 or CK496_RS10555 [WP_067482843_1]

47. Phosphatidylethanolamine transport via ABC system (n-C14:1, periplasm) (PE141abcpp)
   ATP [cytosol] + H2O [cytosol] + Phosphatidylethanolamine (ditetradec-7-enoyl, n-C14:1) [cytosol] -> ADP [cytosol] + H+ [cytosol] + Phosphate [cytosol] + Phosphatidylethanolamine (ditetradec-7-enoyl, n-C14:1) [periplasm]
   Genes: WP_067481937.1 or CK496_RS10555 [WP_067482843_1]

48. Phosphatidylethanolamine transport via ABC system (n-C16:0, periplasm) (PE160abcpp)
   ATP [cytosol] + H2O [cytosol] + Phosphatidylethanolamine (dihexadecanoyl, n-C16:0) [cytosol] -> ADP [cytosol] + H+ [cytosol] + Phosphate [cytosol] + Phosphatidylethanolamine (dihexadecanoyl, n-C16:0) [periplasm]
   Genes: WP_067481937.1 or WP_067482551.1 or CK496_RS10555 [WP_067482843_1]

49. Phosphatidylethanolamine transport via ABC system (n-C18:0, periplasm) (PE180abcpp)
   ATP [cytosol] + H2O [cytosol] + Phosphatidylethanolamine (dioctadecanoyl, n-C18:0) [cytosol] -> ADP [cytosol] + H+ [cytosol] + Phosphate [cytosol] + Phosphatidylethanolamine (dioctadecanoyl, n-C18:0) [periplasm]
   Genes: WP_067481937.1 or WP_067482551.1 or CK496_RS10555 [WP_067482843_1]

50. Phosphatidylethanolamine transport via ABC system (n-C18:1, periplasm) (PE181abcpp)
   ATP [cytosol] + H2O [cytosol] + Phosphatidylethanolamine (dioctadec-11-enoyl, n-C18:1) [cytosol] -> ADP [cytosol] + H+ [cytosol] + Phosphate [cytosol] + Phosphatidylethanolamine (dioctadec-11-enoyl, n-C18:1) [periplasm]
   Genes: WP_067481937.1 or WP_067482551.1 or CK496_RS10555 [WP_067482843_1]

51. Phosphatidylglycerol transport via ABC system (n-C12:0, periplasm) (PG120abcpp)
   ATP [cytosol] + H2O [cytosol] + Phosphatidylglycerol (didodecanoyl, n-C12:0) [cytosol] -> ADP [cytosol] + H+ [cytosol] + Phosphate [cytosol] + Phosphatidylglycerol (didodecanoyl, n-C12:0) [periplasm]
   Genes: WP_067481937.1 or CK496_RS10555 [WP_067482843_1]

52. Phosphatidylglycerol transport via ABC system (n-C14:0, periplasm) (PG140abcpp)
   ATP [cytosol] + H2O [cytosol] + Phosphatidylglycerol (ditetradecanoyl, n-C14:0) [cytosol] -> ADP [cytosol] + H+ [cytosol] + Phosphate [cytosol] + Phosphatidylglycerol (ditetradecanoyl, n-C14:0) [periplasm]
   Genes: WP_067481937.1 or CK496_RS10555 [WP_067482843_1]

53. Phosphatidylglycerol transport via ABC system (n-C16:1, periplasm) (PG161abcpp)
   ATP [cytosol] + H2O [cytosol] + Phosphatidylglycerol (dihexadec-9-enoyl, n-C16:1) [cytosol] -> ADP [cytosol] + H+ [cytosol] + Phosphate [cytosol] + Phosphatidylglycerol (dihexadec-9-enoyl, n-C16:1) [periplasm]
   Genes: WP_067481937.1 or CK496_RS10555 [WP_067482843_1]

54. Phosphatidylglycerol transport via ABC system (n-C18:0, periplasm) (PG180abcpp)
   ATP [cytosol] + H2O [cytosol] + Phosphatidylglycerol (dioctadecanoyl, n-C18:0) [cytosol] -> ADP [cytosol] + H+ [cytosol] + Phosphate [cytosol] + Phosphatidylglycerol (dioctadecanoyl, n-C18:0) [periplasm]
   Genes: WP_067481937.1 or CK496_RS10555 [WP_067482843_1]

55. Phosphatidylglycerol transport via ABC system (n-C18:1, periplasm) (PG181abcpp)
   ATP [cytosol] + H2O [cytosol] + Phosphatidylglycerol (dioctadec-11-enoyl, n-C18:1) [cytosol] -> ADP [cytosol] + H+ [cytosol] + Phosphate [cytosol] + Phosphatidylglycerol (dioctadec-11-enoyl, n-C18:1) [periplasm]
   Genes: WP_067481937.1 or CK496_RS10555 [WP_067482843_1]

56. L-phenylalanine reversible transport via proton symport (periplasm) (PHEt2rpp)
   H+ [periplasm] + L-Phenylalanine [periplasm] <-> H+ [cytosol] + L-Phenylalanine [cytosol]
   Genes: WP_067485223.1

57. Phosphate transport in via three Na+ symporter (periplasm) (PIt7ipp)
   3 Sodium [periplasm] + Phosphate [periplasm] -> 3 Sodium [cytosol] + Phosphate [cytosol]

58. L-proline reversible transport via proton symport (periplasm) (PROt2rpp)
   H+ [periplasm] + L-Proline [periplasm] <-> H+ [cytosol] + L-Proline [cytosol]
   Genes: WP_067485223.1

59. Putrescine transport via ABC system (periplasm) (PTRCabcpp), EC 3.6.3.31
   ATP [cytosol] + H2O [cytosol] + Putrescine [periplasm] -> ADP [cytosol] + H+ [cytosol] + Phosphate [cytosol] + Putrescine [cytosol]
   Genes: CK496_RS00140 [WP_067483612_1]

60. Sucrose transport via PEP:Pyr  (periplasm) (SUCptspp)
   Phosphoenolpyruvate [cytosol] + Sucrose [periplasm] -> Pyruvate [cytosol] + Sucrose 6-phosphate [cytosol]
   Genes: CK496_RS05945 [WP_067481864_1]

61. L-tryptophan reversible transport via proton symport (periplasm) (TRPt2rpp)
   H+ [periplasm] + L-Tryptophan [periplasm] <-> H+ [cytosol] + L-Tryptophan [cytosol]
   Genes: WP_067485223.1

62. L-tyrosine reversible transport via proton symport (periplasm) (TYRt2rpp)
   H+ [periplasm] + L-Tyrosine [periplasm] <-> H+ [cytosol] + L-Tyrosine [cytosol]
   Genes: WP_067485223.1

63. Glutathione export via ABC system (cytoplasm to periplasm) (GTHRDabc2pp)
   ATP [cytosol] + Reduced glutathione [cytosol] + H2O [cytosol] -> ADP [cytosol] + H+ [cytosol] + Phosphate [cytosol] + Reduced glutathione [periplasm]
   Genes: CK496_RS03210 [WP_067483851_1]

64. Reduced glutathione via ABC system (periplasm) (GTHRDabcpp)
   ATP [cytosol] + H2O [cytosol] + Reduced glutathione [periplasm] -> ADP [cytosol] + Reduced glutathione [cytosol] + H+ [cytosol] + Phosphate [cytosol]

65. Melibiose transport in via symport (periplasm) (MELIBt2pp)
   H+ [periplasm] + Melibiose [periplasm] -> H+ [cytosol] + Melibiose [cytosol]

66. Melibiose transport in via antiport (periplasm) (MELIBt3ipp)
   Melibiose [cytosol] + H+ [periplasm] -> H+ [cytosol] + Melibiose [periplasm]
   Genes: CK496_RS10205 [WP_082294047_1]